Organism: Sequoiadendron giganteum
Source: MapMan bin assignment (PLAZA 5.0)

Component (2):
SEGI_09696, SEGI_17156

MapMan bin: Protein translocation > chloroplast > inner envelope TIC translocation system > AAA-ATPase motor complex > FtsH12-FtsHi subcomplex
Identifier: 23.1.3.4.1
Parent bin: Protein translocation > chloroplast > inner envelope TIC translocation system > AAA-ATPase motor complex
Child terms with annotated genes: Protein translocation > chloroplast > inner envelope TIC translocation system > AAA-ATPase motor complex > FtsH12-FtsHi subcomplex > component FtsHi (2)
